Organism: Colletotrichum sidae. Proteins placed by automatic annotation (unreviewed entries).

Member: very-long-chain (3R)-3-hydroxyacyl-CoA dehydratase (EC 4.2.1.134). Genes: C8034_v000983 (A0A4R8T2Z1), C8034_v002279 (A0A4R8TCK2)
  a very-long-chain (3R)-3-hydroxyacyl-CoA = a very-long-chain (2E)-enoyl-CoA + H2O [RHEA:45812]
Member: very-long-chain 3-oxoacyl-CoA reductase (EC 1.1.1.330). Genes: C8034_v010982 (A0A4R8TJ81)
  a very-long-chain (3R)-3-hydroxyacyl-CoA + NADP(+) = a very-long-chain 3-oxoacyl-CoA + NADPH + H(+) [RHEA:48680]

Pathway: fatty acid biosynthesis (lipid metabolism) in Colletotrichum sidae.
